EMBL GEMs Kluyvera ascorbata ATCC 33433: Aromatic Compound degradation
Organism: Kluyvera ascorbata ATCC 33433
3 reactions and 2 genes.
The model file names no subsystems; reactions are grouped by the subsystem or pathway that their identifiers have in BiGG, VMH, KEGG or MetaCyc, so a group may be only a fragment of its pathway.

reaction | equation | compartment | EC | gene rule | PMID
SUCBZT1: Succinyl:benzoate CoA transferase | 4 H+ + Succinyl-CoA + Benzoate <-> Succinate + Benzoyl-CoA | cytosol | - | WP_035893802.1 | -
SUCBZT2: Succinyl:4-hydroxybenzoate CoA transferase | 4-Hydroxybenzoate + Succinyl-CoA <-> Succinate + 4 hydroxybenoyl CoA | cytosol | - | WP_035893802.1 | -
VNDH_2: VNDH 2 | H2O + NAD+ + 4-Hydroxybenzaldehyde -> 4-Hydroxybenzoate + 2 H+ + NADH | cytosol | 1.2.1.64 | WP_035895728.1 | -

Genes: WP_035893802.1, WP_035895728.1